Organism: Digitaria exilis
Source: MapMan bin assignment (PLAZA 5.0)

Genes assigned to this bin (6):
Dexi3A01G0013450, Dexi3B01G0013680, Dexi3B01G0013690, Dexi5A01G0003750, Dexi5B01G0003770, Dexi5B01G0038370

MapMan bin: Chromatin organisation > histone chaperone activities > FACT histone chaperone complex > component SSRP
Identifier: 12.2.2.2
Parent bin: Chromatin organisation > histone chaperone activities > FACT histone chaperone complex
